# Zfp867
Organism: Mus musculus (translated from human by orthology)
Identifier: E9Q2M4

Regulation collected from pathway and interaction resources:
1. Transcription factors without a cited paper, each regulates transcription of Zfp867: Stat1 [KEGG, PAZAR, DoRothEA confidence A]
2. Binding partners, no direction known: Ccndbp1 [HuRI, IntAct; PMID 25416956, 32296183]; Csnk2a2 [HuRI, IntAct; PMID 21988832, 32296183]; Kifbp [HPRD, SPIKE; PMID 16189514, 16713569]; Mdfi [HuRI, IntAct; PMID 19060904, 32296183]; Optn [HuRI, IntAct; PMID 25416956, 32296183]; Trim41 [HuRI, IntAct; PMID 25416956, 32296183]